trans-lycopene biosynthesis II (oxygenic phototrophs and green sulfur bacteria)

Organism: Oryza punctata
Source: OpunctataCyc enzyme list, placed on PMN pathways by enzyme name (computationally predicted pathway/genome database)

Steps:
1. 2 geranylgeranyl diphosphate => prephytoene diphosphate + diphosphate (EC 2.5.1.32; 2.5.1.32-RXN)
   no enzyme is linked to this step in the database
2. prephytoene diphosphate => 15-cis-phytoene + diphosphate (EC 2.5.1.32; RXNARA-8002)
   no enzyme is linked to this step in the database
3. 15-cis-phytoene + a plastoquinone => 15,9'-di-cis-phytofluene + a plastoquinol (RXN-12243)
   enzyme: 15-cis phytoene desaturase, encoded by OPUNC03G05970, OPUNC07G21510, OPUNC08G05060
   enzyme: 15-cis-phytoene desaturase, encoded by OPUNC04G19230
4. 15,9'-di-cis-phytofluene + a plastoquinone => 9,15,9'-tri-cis-ζ-carotene + a plastoquinol (RXN-12244)
   enzyme: 15-cis phytoene desaturase, encoded by OPUNC03G05970, OPUNC07G21510, OPUNC08G05060
   enzyme: 15-cis-phytoene desaturase, encoded by OPUNC04G19230
5. 9,15,9'-tri-cis-ζ-carotene <=> 9,9'-di-cis-ζ-carotene (EC 5.2.1.12; RXN-11354; spontaneous)
   enzyme: zeta-carotene isomerase, encoded by OPUNC12G08530, OPUNC12G08540
6. 9,9'-di-cis-ζ-carotene + an electron-transfer quinone => 7,9,9'-cis-neurosporene + an electron-transfer quinol (RXN-11356)
   no enzyme is linked to this step in the database
7. 7,9,9'-cis-neurosporene + an electron-transfer quinone => prolycopene + an electron-transfer quinol (RXN-11357)
   no enzyme is linked to this step in the database
8. prolycopene => all-trans-lycopene (EC 5.2.1.13; RXN-8042)
   enzyme: prolycopene isomerase, encoded by OPUNC11G14500, OPUNC03G37650

Genes (8): OPUNC03G05970, OPUNC04G19230, OPUNC07G21510, OPUNC08G05060, OPUNC12G08530, OPUNC12G08540, OPUNC11G14500, OPUNC03G37650

Identifier: PWY-6475
Pathway class: Lycopene Biosynthesis
Part of: superpathway of carotenoid biosynthesis in plants
Linked pathways: geranylgeranyl diphosphate -> geranylgeranyl diphosphate biosynthesis
Evidence in the reference record: computational

Summary (from the reference record of this pathway):
General Background all-trans-lycopene is a bright red carotenoid pigment and phytochemical found in many photosynthetic organisms. Its name is derived from the name of the tomato plant, Solanum lycopersicum, in which it is found in large amounts. all-trans-lycopene is an important intermediate in the biosynthesis of many carotenoids, which are responsible for pigmentation, photosynthesis, and photo-protection in plants, algae, and other photosynthetic organisms. About This Pathway The first committed step of carotenoid biosynthesis is that of the formation of 15-cis-phytoene from all-trans-geranyl-geranyl diphosphate. This conversion is in fact a two-step reaction catalyzed by the enzyme phytoene synthase. Bacteria and plants differ in their conversion of 15-cis-phytoene to all-trans-lycopene. This pathway describes the pathway found in plant and cyanobacteria, while the bacterial pathway is described in trans-lycopene biosynthesis I (bacteria). The first committed step of carotenoid biosynthesis is that of the formation of 15-cis-phytoene from all-trans-geranyl-geranyl diphosphate. This conversion is in fact a two-step reaction catalyzed by the enzyme phytoene synthase. In plants 15-cis-phytoene then undergoes a series of four desaturation reactions leading to the formation of all-trans-lycopene via 9,15,9'-tri-cis-ζ-carotene, 9,9'-di-cis-ζ-carotene and prolycopene. To catalyze this transofrmation, plants and cyanobacteria require two phylogenetically related desaturases and two isomerases, encoded by PDS, Z-ISO, ZDS and CRTISO. The first desaturase, phytoene desaturase (PDS), removes two hydrogens and introduces trans double bonds at 11 and 11', along with a cis bond at the 9 and 9' double bond positions, producing 9,15,9'-tri-cis-ζ-carotene which is isomerized at the 15-cis double bond to 9,9'-di-cis-ζ-carotene by ζ-carotene isomerase (Z-ISO). The downstream steps in the pathway are still under investigation. In one proposed route for all-trans-lycopene formation, the second desaturase, ζ-carotene desaturase (ZDS), removes two hydrogens and introduces cis double bonds at the 7 and 7' positions, leading to formation of conjugated cis double bonds at 7,9 and 7', 9'. Finally, the second isomerase, carotene isomerase (CRTISO), isomerizes the cis double bonds at 7,9 and 7', 9', producing all-trans-lycopene [PMID 18948076, 20335404]. The accumulation of prolycopene in tangerine tomato mutants [PMID 15557094], as well as the biochemical activities tested for CRTISO and ZDS support the existence of this branch of the pathway [PMID 18948076, 15557094]. However, in vitro enzymatic assays reveal that carotene isomerase (CRTISO) can also act directly on 7,9,9'-cis-neurosporene indicating that an isomerization of this intermediate might precede the second desaturation. If this is the case, then the following reaction from 9'-cis-neurosporene to 7',9'-cis-lycopene would be expected to be catalyzed by a ZDS enzyme. The final proposed step in this pathway has not been experimentally verified but researchers hypothesize that CRTISO would catalyze this alternate reaction that leads to the production of all-trans-lycopene [PMID 15557094]. Additional assays revealed that plants use oxidized plastoquinones as electron acceptors in the desaturation sequence. Further research will be required to determine whether different plant species use one or more of these alternative routes for producing all-trans-lycopene in vivo.
